# Homologous recombination - Saccharothrix isguenensis
KEGG pathway sisg03440
Organism: Saccharothrix isguenensis (Prokaryotes > Bacteria > Actinomycetota > Saccharothrix)
Projected from a reference pathway through KEGG orthologs, so not all of it need apply to this organism.
Only part of this genome's gene assignments is listed here.
Class: Genetic Information Processing > Replication and repair

Genes:
recA (ACRAKI_07920): recombination protein RecA [K03553]
recG (ACRAKI_30110): ATP-dependent DNA helicase RecG [K03655; EC 5.6.2.4]
